Organism: Imtechella halotolerans K1. Proteins placed by automatic annotation (unreviewed entries).

Member: D-alanine--D-alanine ligase (EC 6.3.2.4). Genes: ddl (W5A_05653, I0WH09)
  2 D-alanine + ATP = D-alanyl-D-alanine + ADP + phosphate + H(+) [RHEA:11224]
Member: UDP-N-acetylmuramate dehydrogenase (EC 1.3.1.98). Genes: murB (W5A_05748, I0WH28)
  UDP-N-acetyl-alpha-D-muramate + NADP(+) = UDP-N-acetyl-3-O-(1-carboxyvinyl)-alpha-D-glucosamine + NADPH + H(+) [RHEA:12248]
Member: glutamate racemase (EC 5.1.1.3). Genes: murI (W5A_03964, I0WI53)
  L-glutamate = D-glutamate [RHEA:12813]
Member: UDP-N-acetylmuramoyl-L-alanine--D-glutamate ligase (EC 6.3.2.9). Genes: murD (W5A_02915, I0WKM4)
  UDP-N-acetyl-alpha-D-muramoyl-L-alanine + D-glutamate + ATP = UDP-N-acetyl-alpha-D-muramoyl-L-alanyl-D-glutamate + ADP + phosphate + H(+) [RHEA:16429]
Member: UDP-N-acetylglucosamine 1-carboxyvinyltransferase (EC 2.5.1.7). Genes: murA (W5A_11349, I0W8K5)
  phosphoenolpyruvate + UDP-N-acetyl-alpha-D-glucosamine = UDP-N-acetyl-3-O-(1-carboxyvinyl)-alpha-D-glucosamine + phosphate [RHEA:18681]
Member: UDP-N-acetylmuramate--L-alanine ligase (EC 6.3.2.8). Genes: murC (W5A_02930, I0WKM7)
  UDP-N-acetyl-alpha-D-muramate + L-alanine + ATP = UDP-N-acetyl-alpha-D-muramoyl-L-alanine + ADP + phosphate + H(+) [RHEA:23372]
Member: UDP-N-acetylmuramoyl-L-alanyl-D-glutamate--2,6-diaminopimelate ligase (EC 6.3.2.13). Genes: murE (W5A_02905, I0WKM2)
  UDP-N-acetyl-alpha-D-muramoyl-L-alanyl-D-glutamate + meso-2,6-diaminopimelate + ATP = UDP-N-acetyl-alpha-D-muramoyl-L-alanyl-gamma-D-glutamyl-meso-2,6-diaminopimelate + ADP + phosphate + H(+) [RHEA:23676]
Member: peptidoglycan glycosyltransferase (EC 2.4.99.28). Genes: mtgA (W5A_01045, I0WJK0)
  [GlcNAc-(1->4)-Mur2Ac(oyl-L-Ala-gamma-D-Glu-L-Lys-D-Ala-D-Ala)](n)-di-trans,octa-cis-undecaprenyl diphosphate + beta-D-GlcNAc-(1->4)-Mur2Ac(oyl-L-Ala-gamma-D-Glu-L-Lys-D-Ala-D-Ala)-di-trans,octa-cis-undecaprenyl diphosphate = [GlcNAc-(1->4)-Mur2Ac(oyl-L-Ala-gamma-D-Glu-L-Lys-D-Ala-D-Ala)](n+1)-di-trans,octa-cis-undecaprenyl diphosphate + di-trans,octa-cis-undecaprenyl diphosphate + H(+) [RHEA:23708]
Member: UDP-N-acetylmuramoyl-tripeptide--D-alanyl-D-alanine ligase (EC 6.3.2.10). Genes: murF (W5A_08907, I0WE22)
  D-alanyl-D-alanine + UDP-N-acetyl-alpha-D-muramoyl-L-alanyl-gamma-D-glutamyl-meso-2,6-diaminopimelate + ATP = UDP-N-acetyl-alpha-D-muramoyl-L-alanyl-gamma-D-glutamyl-meso-2,6-diaminopimeloyl-D-alanyl-D-alanine + ADP + phosphate + H(+) [RHEA:28374]
Member: phospho-N-acetylmuramoyl-pentapeptide-transferase (EC 2.7.8.13). Genes: mraY (W5A_02910, I0WKM3)
  UDP-N-acetyl-alpha-D-muramoyl-L-alanyl-gamma-D-glutamyl-meso-2,6-diaminopimeloyl-D-alanyl-D-alanine + di-trans,octa-cis-undecaprenyl phosphate = di-trans,octa-cis-undecaprenyl diphospho-N-acetyl-alpha-D-muramoyl-L-alanyl-D-glutamyl-meso-2,6-diaminopimeloyl-D-alanyl-D-alanine + UMP [RHEA:28386]
Member: undecaprenyldiphospho-muramoylpentapeptide beta-N-acetylglucosaminyltransferase (EC 2.4.1.227). Genes: murG (W5A_02925, I0WKM6)
  di-trans,octa-cis-undecaprenyl diphospho-N-acetyl-alpha-D-muramoyl-L-alanyl-D-glutamyl-meso-2,6-diaminopimeloyl-D-alanyl-D-alanine + UDP-N-acetyl-alpha-D-glucosamine = di-trans,octa-cis-undecaprenyl diphospho-[N-acetyl-alpha-D-glucosaminyl-(1->4)]-N-acetyl-alpha-D-muramoyl-L-alanyl-D-glutamyl-meso-2,6-diaminopimeloyl-D-alanyl-D-alanine + UDP + H(+) [RHEA:31227]

Pathway: peptidoglycan biosynthesis (cell wall biogenesis) in Imtechella halotolerans K1.
